MapMan bin: Protein biosynthesis > ribosome biogenesis > large ribosomal subunit (LSU) > LSU proteome > component RPP2
Species: Olea europaea
Database: MapMan bin assignment (PLAZA 5.0)
Identifier: 17.1.2.1.47
Parent bin: Protein biosynthesis > ribosome biogenesis > large ribosomal subunit (LSU) > LSU proteome

Genes assigned to this bin (6):
- Oeu008111.1
- Oeu018734.1
- Oeu026186.1
- Oeu035546.1
- Oeu058266.1
- Oeu058274.1
